# Other types of O-glycan biosynthesis - Actinoalloteichus hymeniacidonis
KEGG pathway ahm00514
Organism: Actinoalloteichus hymeniacidonis (Prokaryotes > Bacteria > Actinomycetota > Actinoalloteichus)
Derived from the reference map by orthology, which does not show that the pathway is active here.
Class: Metabolism > Glycan biosynthesis and metabolism

## Reactions
- Dolichyl phosphate D-mannose + [Protein]-L-serine <=> Dolichyl phosphate + G13027 (R07620, EC 2.4.1.109). Catalysed by dolichyl-phosphate-mannose-protein mannosyltransferase: TL08_03495.
